Nitrogen metabolism - Petrotoga mobilis
KEGG pathway pmo00910
Organism: Petrotoga mobilis (Prokaryotes > Bacteria > Thermotogota > Petrotoga)
Derived from the reference map by orthology, which does not show that the pathway is active here.
Class: Metabolism > Energy metabolism

[Reactions]
Carbamoyl phosphate => Carbamate. ATP + Carbamate <=> ADP + Carbamoyl phosphate (R01395, EC 2.7.2.2). Catalysed by carbamate kinase: Pmob_0069.
Ammonia => L-Glutamine. ATP + L-Glutamate + Ammonia <=> ADP + Orthophosphate + L-Glutamine (R00253, EC 6.3.1.2). Catalysed by glutamine synthetase: Pmob_1793.
L-Glutamate <=> Ammonia. L-Glutamate + NAD+ + H2O <=> 2-Oxoglutarate + Ammonia + NADH + H+ (R00243, EC 1.4.1.3). Catalysed by glutamate dehydrogenase (NAD(P)+): Pmob_1583.
L-Glutamate <=> Ammonia. L-Glutamate + NADP+ + H2O <=> 2-Oxoglutarate + Ammonia + NADPH + H+ (R00248, EC 1.4.1.13, 1.4.1.3, 1.4.1.4). Catalysed by glutamate dehydrogenase (NAD(P)+): Pmob_1583; glutamate dehydrogenase (NADP+): Pmob_1813; glutamate synthase (NADPH) large chain: Pmob_1794; glutamate synthase (NADPH) small chain: Pmob_1795, Pmob_1900, Pmob_0885.
L-Glutamine => L-Glutamate. 2 L-Glutamate + NADP+ <=> L-Glutamine + 2-Oxoglutarate + NADPH + H+ (R00114, EC 1.4.1.13). Catalysed by glutamate synthase (NADPH) large chain: Pmob_1794; glutamate synthase (NADPH) small chain: Pmob_1795, Pmob_1900, Pmob_0885.
Hydroxylamine => Ammonia. Ammonia + NAD+ + H2O <=> Hydroxylamine + NADH + H+ (R00143, EC 1.7.99.1). Catalysed by hydroxylamine reductase: Pmob_1163.
2-Nitropropane => Nitrite. Ethylnitronate + Oxygen + Reduced FMN <=> Acetaldehyde + Nitrite + FMN + H2O (R00025, EC 1.13.12.16). Catalysed by nitronate monooxygenase: Pmob_1025.
